Organism: Elaeis guineensis
Source: MapMan bin assignment (PLAZA 5.0)

Genes assigned to this bin (5):
p5.00_sc00002_p0269, p5.00_sc00004_p0070, p5.00_sc00012_p0126, p5.00_sc00120_p0041, p5.00_sc00348_p0002

MapMan bin: Solute transport > carrier-mediated transport > VIT family > iron cation transporter (VTL)
Identifier: 24.2.12.3
Parent bin: Solute transport > carrier-mediated transport > VIT family
